Organism: Arabidopsis thaliana
Source: PlantRegMap
Method: promoter scan with the factor's binding motif, no further support

Genes with the motif in their promoter (432):
ABCG42, ABCI12, ACO2, ADR1-L1, AGL66, ALAAT2, ALF5, ALPHA-VPE, APRL5, ARF1, ARFD1B, AT1G02030, AT1G02360, AT1G02610, AT1G03030, AT1G05020, AT1G05575, AT1G05700, AT1G07470, AT1G09370, AT1G10180, AT1G10340, AT1G10745, AT1G13470, AT1G13480,
AT1G13485, AT1G13550, AT1G15810, AT1G16225, AT1G16230, AT1G16930, AT1G17600, AT1G17610, AT1G18335, AT1G19390, AT1G22330, AT1G22550, AT1G22570, AT1G23510, AT1G24200, AT1G25682, AT1G27180, AT1G27820, AT1G27890, AT1G28750, AT1G28800, AT1G28840, AT1G28860, AT1G28950, AT1G29179,
AT1G30550, AT1G30780, AT1G30910, AT1G31080, AT1G31220, AT1G33610, AT1G33880, AT1G34050, AT1G35625, AT1G44020, AT1G45015, AT1G45229, AT1G45236, AT1G45238, AT1G45240, AT1G45242, AT1G45246, AT1G48070, AT1G48080, AT1G48220, AT1G50180, AT1G51805, AT1G51850, AT1G52000, AT1G52440,
AT1G52460, AT1G53325, AT1G53330, AT1G53350, AT1G53366, AT1G53370, AT1G53633, AT1G53635, AT1G55440, AT1G55980, AT1G56180, AT1G56540, AT1G61400, AT1G61460, AT1G61470, AT1G63860, AT1G64680, AT1G65486, AT1G65500, AT1G65850, AT1G66780, AT1G68470, AT1G69900, AT1G69980, AT1G71910,
AT1G72060, AT1G72860, AT1G72870, AT1G72950, AT1G74270, AT1G74280, AT1G75710, AT1G77122, AT1G78190, AT2G01560, AT2G04090, AT2G04680, AT2G14635, AT2G16595, AT2G19060, AT2G20562, AT2G21480, AT2G21550, AT2G21850, AT2G22030, AT2G27590, AT2G28270, AT2G28990, AT2G29220, AT2G30660,
AT2G30840, AT2G31862, AT2G32170, AT2G33847, AT2G33890, AT2G33910, AT2G33940, AT2G33970, AT2G35810, AT2G35910, AT2G36255, AT2G37680, AT2G38550, AT2G40113, AT2G43220, AT2G45500, AT2G46160, AT2G46915, AT3G01730, AT3G01740, AT3G04721, AT3G04854, AT3G05730, AT3G07510, AT3G09480,
AT3G09490, AT3G12040, AT3G12050, AT3G12650, AT3G13500, AT3G14140, AT3G15357, AT3G17070, AT3G17460, AT3G18790, AT3G20380, AT3G22530, AT3G23325, AT3G24360, AT3G25510, AT3G27416, AT3G27420, AT3G27845, AT3G32896, AT3G32905, AT3G42940, AT3G43890, AT3G44060, AT3G44400, AT3G45180,
AT3G45450, AT3G46480, AT3G46600, AT3G47050, AT3G47090, AT3G47110, AT3G48710, AT3G50210, AT3G50845, AT3G50860, AT3G51330, AT3G51340, AT3G51440, AT3G52105, AT3G52710, AT3G55410, AT3G56060, AT3G57480, AT3G57640, AT3G58600, AT3G58610, AT3G60180, AT3G63050, AT3G63360, AT4G00955,
AT4G01340, AT4G02200, AT4G03460, AT4G04315, AT4G08360, AT4G11630, AT4G12010, AT4G13130, AT4G14805, AT4G15070, AT4G16162, AT4G16195, AT4G16500, AT4G17280, AT4G18460, AT4G18465, AT4G22980, AT4G23515, AT4G25740, AT4G26550, AT4G30150, AT4G32360, AT4G33620, AT4G34880, AT4G36660,
AT5G04730, AT5G05400, AT5G05820, AT5G06190, AT5G06400, AT5G06480, AT5G07650, AT5G07770, AT5G08450, AT5G08460, AT5G09630, AT5G11325, AT5G11500, AT5G13950, AT5G14020, AT5G14995, AT5G15000, AT5G16170, AT5G18160, AT5G18360, AT5G19230, AT5G19750, AT5G22560, AT5G24040, AT5G25010,
AT5G25440, AT5G25450, AT5G25860, AT5G25970, AT5G27010, AT5G27020, AT5G28320, AT5G28950, AT5G35510, AT5G35930, AT5G36925, AT5G36930, AT5G37210, AT5G38250, AT5G38610, AT5G39090, AT5G39250, AT5G39770, AT5G40860, AT5G41280, AT5G43040, AT5G43960, AT5G44400, AT5G44585, AT5G44910,
AT5G44920, AT5G47980, AT5G48440, AT5G48770, AT5G48780, AT5G50890, AT5G51380, AT5G51410, AT5G52815, AT5G53910, AT5G54370, AT5G55132, AT5G55600, AT5G55610, AT5G56770, AT5G58720, AT5G59500, AT5G59680, AT5G60320, AT5G60760, AT5G63040, AT5G66240, AT5G66390, ATHAL3B, ATMND1,
ATSAC1B, BIA1, BPEp, CAF1b, CARB, CAT2, CAT8, CBL7, CER2, CHI, CHX17, ckl4, CRK10, CRK15, CRK34, CYCD2;1, CYP704A2, CYP705A1, CYP705A12, CYP705A13, CYP705A2, CYP705A25, CYP705A32, CYP705A33, CYP705A5,
CYP705A8, CYP705A9, CYP71B2, CYP81D3, DAR6, DFR, DG1, DTA4, E2F1, EDA8, emb1513, emb2739, EMB3127, EMB3137, EMB3144, EMB3147, EPC1, FCLY, FH19, FKF1, FLA14, FUR1, GAUT6, GTR2, HAG2,
HAOX1, HB26, HCF153, HR3, ILL3, KAC1, KAT3, LCR39, LECRKA4.1, LOL2, LOV1, LPA1, LUL3, MAPKKK14, MC2, MEE14, MEE39, MLO14, MOT1, MRPL11, MS2, MVD1, NADP-ME4, NCS1, NodGS,
NUDT5, NUDX27, OASA2, OTP86, PDE149, PDE334, PEP7, PH1, PHT1;9, PME44, PnsL2, POLA2, PP2-B2, PP2-B6, PPI2, PRL, PROPEP3, PRX52, PSAD-2, PUM23, PUP8, RL5, RLP15, RLP36, RPL12-C,
RPM1, RTL1, SAE2, SCPL19, SCRL12, SCRL19, SCRL21, SDH2-3, SIG2, sks4, SRS2, SUMO3, SYP42, TAS1C, TI1, TLP9, TOM22-V, TOP3A, TPR1, TRX5, TUA4, U2.2, UBC33, UCP3, UGT72B3,
UMAMIT37, UPS5, UREG, WAKL2, WAKL4, WDR5b, WRKY19

Regulon: WRKY70 targets
Transcription factor gene: AT3G56400
Family: WRKY
Product: WRKY DNA-binding protein 70
